Hedgehog signaling pathway - fly - Mus pahari (shrew mouse)
KEGG pathway mpah04341
Organism: Mus pahari (shrew mouse) (Eukaryotes > Animals > Mammals > Rodents)
The steps and any description are KEGG's general ones. This genome's genes are matched to them by orthology.
Class: Environmental Information Processing > Signal transduction

Interactions and regulation (reference wiring, genes placed by orthology)
Key: -> activation, -| inhibition, => induced expression, =| repressed expression, --- binding, -+- dissociation, ..> indirect effect, -/- lost interaction, ... state change.
Ptch1 -| Smo
Smurf2/Smurf1 -> Ptch1
Stk36 -| Sufu
Grk5/Grk4/Grk6 -> Smo (phosphorylation)
Prkacb/Prkaca -> Smo (phosphorylation)
Csnk1a1 group (Csnk1a1, Csnk1g2, Csnk1g1, Csnk1g3, 110334729 [CSNK1E]) -> Smo (phosphorylation)

Genes
Gsk3b (110329614): glycogen synthase kinase-3 beta isoform X1 [K03083; EC 2.7.11.26]
Skp1 (110331774): S-phase kinase-associated protein 1 [K03094]
Cul1 (110316251): cullin-1 [K03347]
Fbxw11 (110331061): F-box/WD repeat-containing protein 11 isoform X1 [K03362]
Btrc (110337956): F-box/WD repeat-containing protein 1A isoform X1 [K03362]
Rbx1 (110334961): E3 ubiquitin-protein ligase RBX1 [K03868; EC 2.3.2.32]
Cul3 (110321212): cullin-3 isoform X1 [K03869]
Prkacb (110320995): cAMP-dependent protein kinase catalytic subunit beta isoform X1 [K04345; EC 2.7.11.11]
Prkaca (110337220): cAMP-dependent protein kinase catalytic subunit alpha isoform X1 [K04345; EC 2.7.11.11]
Bmp4 (110325391): bone morphogenetic protein 4 [K04662]
Smurf2 (110331264): E3 ubiquitin-protein ligase SMURF2 [K04678; EC 2.3.2.26]
Smurf1 (110339179): E3 ubiquitin-protein ligase SMURF1 isoform X1 [K04678; EC 2.3.2.26]
Ptch1 (110333595): protein patched homolog 1 [K06225]
Smo (110316414): smoothened homolog [K06226]
Stk36 (110321208): serine/threonine-protein kinase 36 isoform X1 [K06228; EC 2.7.11.1]
Sufu (110318082): suppressor of fused homolog isoform X1 [K06229]
Grk5 (110326741): G protein-coupled receptor kinase 5 [K08291; EC 2.7.11.16]
Grk4 (110330568): G protein-coupled receptor kinase 4 [K08291; EC 2.7.11.16]
Grk6 (110333637): G protein-coupled receptor kinase 6 isoform X1 [K08291; EC 2.7.11.16]
Csnk1a1 (110333354): casein kinase I isoform X1 [K08957; EC 2.7.11.1]
Csnk1g2 (110326057): casein kinase I isoform X1 [K08958; EC 2.7.11.1]
Csnk1g1 (110327644): casein kinase I isoform X1 [K08958; EC 2.7.11.1]
Csnk1g3 (110333022): casein kinase I isoform X1 [K08958; EC 2.7.11.1]
110334729: casein kinase I [K08960; EC 2.7.11.1]
En2 (110316432): homeobox protein engrailed [K09319]
En1 (110322099): homeobox protein engrailed [K09319]
110314747: TD and POZ domain-containing protein 3-like [K10523]
110314748: TD and POZ domain-containing protein 5-like [K10523]
110315023: LOW QUALITY PROTEIN: TD and POZ domain-containing protein 5-like [K10523]
110315025: TD and POZ domain-containing protein 3-like [K10523]
110315153: TD and POZ domain-containing protein 5-like [K10523]
110315178: TD and POZ domain-containing protein 1-like [K10523]
110315536: TD and POZ domain-containing protein 3-like [K10523]
110315761: TD and POZ domain-containing protein 4-like [K10523]
110315881: TD and POZ domain-containing protein 5-like [K10523]
Spopl (110318345): speckle-type POZ protein-like isoform X1 [K10523]
110320660: TD and POZ domain-containing protein 4-like [K10523]
110330610: TD and POZ domain-containing protein 5-like [K10523]
Spop (110331187): speckle-type POZ protein isoform X1 [K10523]
Hhat (110322295): protein-cysteine N-palmitoyltransferase HHAT isoform X1 [K24678; EC 2.3.1.-]
Disp1 (110321849): protein dispatched homolog 1 isoform X1 [K24680]
